# Protein biosynthesis > ribosome biogenesis > large ribosomal subunit (LSU) > LSU proteome > component RPL34

Organism: Lolium perenne
Source: MapMan bin assignment (PLAZA 5.0)

Genes assigned to this bin (1):
- V3.Lp_chr7_0.1G5460

Identifier: 17.1.2.1.34
Parent bin: Protein biosynthesis > ribosome biogenesis > large ribosomal subunit (LSU) > LSU proteome
